# Cell division > meiotic recombination > meiotic crossover > class-II/MUS81-dependent crossover pathway > Fanconi Anaemia (FA) pathway > regulatory E3 ubiquitin ligase *(FANCL)

Organism: Solanum tuberosum
Source: MapMan bin assignment (Mercator4 v7, UniTato)

Genes assigned to this bin (1):
- Soltu.DM.03G005240

Identifier: 12.3.5.2.4.3
Parent bin: Cell division > meiotic recombination > meiotic crossover > class-II/MUS81-dependent crossover pathway > Fanconi Anaemia (FA) pathway
